Type IV secretion system in Aminipila luticellarii JN-18

Genome GCF_004103735.1 (Clostridia); 3 of 18 orthologous groups present.

- VirB4, Type IV secretion system ATPase VirB4 (COG3451): EQM06_RS11040 (WP_018213975.1, 610 aa)
- VirB11, Type IV secretion system ATPase VirB11/Archaellum biosynthesis ATPase ArlI/FlaI (COG0630): EQM06_RS07970 (WP_128745828.1, 468 aa)
- VirD4, Type IV secretion/DNA transfer system ATPase VirD4/TraG/TraD (COG3505): EQM06_RS10985 (WP_018213964.1, 607 aa)
Not found in this genome: VirB1 (COG6031), VirB2 (COG3838), VirB3 (COG3702), VirB5 (COG6032), VirB6 (COG3704), VirB7 (COG6033), VirB8 (COG3736), VirB9 (COG3504), VirB10 (COG2948), VirD2 (COG3843), VirJ (COG3946), TraF (COG4959), TrbD (COG5268), TrbF (COG3701), TrbL (COG3846)
